MapMan bin: External stimuli response > salinity > SOS (Salt Overly Sensitive) signalling pathway > sodium:proton antiporter (SOS1)
Species: Marchantia polymorpha
Database: MapMan bin assignment (PLAZA 5.0)
Identifier: 26.6.1.2
Parent bin: External stimuli response > salinity > SOS (Salt Overly Sensitive) signalling pathway

Genes assigned to this bin (2):
- Mapoly0062s0025
- Mapoly0206s0002
